AGORA2 Bacillus cereus Rock1 3: Sphingolipid metabolism
Organism: Bacillus cereus Rock1 3
6 reactions and 11 genes.

1. N-Acetyl-D-galactosaminyl-(N-acetylneuraminyl)-D-galactosyl-D-glucosylceramide Hydrolase (AGAGGCERH)
   N-Acetyl-D-galactosaminyl-1,4-beta-N-acetylneuraminyl-2,3-alpha-D- galactosyl-1,4-beta-D-glucosylceramide + H2O ⇌ N-acetylneuraminate + GA2  (cytosol)
   Genes: BCERE0017_RS04305 or BCERE0017_RS14050

2. (N-Acetylneuraminyl)-D-galactosyl-D-glucosylceramide hydrolase (DGALGCH)
   beta-D-Galactosyl-1,4-beta-D-glucosylceramide + N-acetylneuraminate ⇌ alpha-N-acetylneuraminosyl-(2->3)-beta-D-galactosyl-(1->4)-beta-D-glucosylceramide(1-) + H2O  (cytosol)
   Genes: BCERE0017_RS14050 or BCERE0017_RS04305

3. beta-D-Galactosyl-1,4-beta-D-glucosylceramide galactohydrolase (BGBGCGH)
   beta-D-Galactosyl-1,4-beta-D-glucosylceramide + H2O ⇌ D-Galactose + D-glucosyl-N-acylsphingosine  (cytosol)
   Genes: BCERE0017_RS01290 or BCERE0017_RS09775 or BCERE0017_RS27675

4. beta-D-Galactosyl-1,4-beta-D-glucosylceramide galactohydrolase (BGSLGCGH)
   beta-D-Galactosyl-1,4-beta-D-glucosylceramide + H2O ⇌ beta D-Galactose + D-glucosyl-N-acylsphingosine  (cytosol)
   Genes: BCERE0017_RS27675 or BCERE0017_RS01290 or BCERE0017_RS09775

5. Sphingomyelin Phosphodiesterase (HMR_0795), EC 3.1.4.12
   H2O + sphingomyelin betaine → choline phosphate(1-) + N-acylsphingosine + H+  (cytosol)
   Genes: BCERE0017_RS19400 or WP_001075251.1 or WP_000748632.1 or BCERE0017_RS17010 or BCERE0017_RS13280 or WP_002038889.1

6. Sialidase, Cytosol (Neu2) (NEU21)
   N-acetylneuraminosyl-D-galactosyl-N-acetyl-D-galactosaminyl-(N-acetylneuraminosyl)-D-galactosyl-D-glucosylceramide dianion + H2O → N-acetylneuraminate + ganglioside GM1  (cytosol)
   Genes: BCERE0017_RS04305 or BCERE0017_RS14050